ADP-L-glycero-beta-D-manno-heptose biosynthesis in Thiohalophilus thiocyanatoxydans

Class: Nucleotide-sugar biosynthesis. Proteins placed by automatic annotation (unreviewed entries).

Sub-pathway: ADP-L-glycero-beta-D-manno-heptose from D-glycero-beta-D-manno-heptose 7-phosphate
Step 1 of 4: D-glycero-beta-D-manno-heptose-7-phosphate kinase (EC 2.7.1.167); D-glycero-beta-D-manno-heptose 1-phosphate adenylyltransferase (EC 2.7.7.70). Genes: hldE (EDC23_2358, A0A4V3H3J9)
  D-glycero-beta-D-manno-heptose 7-phosphate + ATP = D-glycero-beta-D-manno-heptose 1,7-bisphosphate + ADP + H(+) [RHEA:27473]
  D-glycero-beta-D-manno-heptose 1-phosphate + ATP + H(+) = ADP-D-glycero-beta-D-manno-heptose + diphosphate [RHEA:27465]
Step 4 of 4: ADP-glyceromanno-heptose 6-epimerase (EC 5.1.3.20). Genes: hldD (EDC23_2357, A0A4R8IHK0)
  ADP-D-glycero-beta-D-manno-heptose = ADP-L-glycero-beta-D-manno-heptose [RHEA:17577]
